A KEGG organism pathway
Organism: Buceros rhinoceros silvestris (rhinoceros hornbill) (Eukaryotes > Animals > Birds > other Telluraves)
Genes are placed on KEGG's reference pathway by orthology. The organism may not use every step.

Interactions and regulation (reference wiring, genes placed by orthology)
- Key: -> activation, -| inhibition, => induced expression, =| repressed expression, --- binding, -+- dissociation, ..> indirect effect, -/- lost interaction, ... state change.
- TNFSF10 -> 104497169 [TNFRSF10A_B]
- 104497169 [TNFRSF10A_B] -> FADD
- FADD -> CASP8/104500748 [CASP8]; 104493619 [CASP10]
- 104493619 [CASP10] -> BID
- CASP8/104500748 [CASP8] -> CASP6; CASP3; 104502142 [CASP7]; BID
- CASP6 -| LMNB2/104489653 [LMNB]/104492532 [LMNB]; 104487925 [ACTB_G1]/104489878 [ACTB_G1]/104491435 [ACTB_G1]
- 104502142 [CASP7] -| PARP1/PARP3; 104487925 [ACTB_G1]/104489878 [ACTB_G1]/104491435 [ACTB_G1]
- CASP3 -| SPTAN1; PARP1/PARP3; DFFA; 104487925 [ACTB_G1]/104489878 [ACTB_G1]/104491435 [ACTB_G1]
- FASLG -> 104490889 [TNFRSF6]
- 104490889 [TNFRSF6] -> FADD
- CFLAR -| CASP8/104500748 [CASP8]; 104493619 [CASP10]
- EIF2AK3 phosphorylates EIF2S1
- EIF2S1 -> ATF4
- Calcium cation -> CAPN2/104494850 [CAPN1]
- 104495006 [GZMB] -| 104488425 [TUBA] group (104488425 [TUBA], 104491039 [TUBA], 104493288 [TUBA], 104498298 [TUBA]); LMNB2/104489653 [LMNB]/104492532 [LMNB]; PARP1/PARP3; DFFA
- 104495006 [GZMB] -> CASP3; 104502142 [CASP7]; CASP8/104500748 [CASP8]; BID
- 104489141 [TNFRSF1A] -> the complex of FADD + TRADD; the complex of 104492700 [RIPK1] + TRADD
- the complex of FADD + TRADD -> CASP8/104500748 [CASP8]; 104493619 [CASP10]
- the complex of CASP2 + PIDD1 -> BID
- CTSC group (CTSC, CTSD, CTSH, CTSO, CTSZ, 104491447 [CTSL]) -| BCL2L1; BCL2; BIRC2/XIAP
- CTSC group -> BID
- BIRC2/XIAP -| CASP9; CASP3; 104502142 [CASP7]
- CASP9 -| PARP1/PARP3
- CASP9 -> CASP6; CASP3; 104502142 [CASP7]
- BCL2 -| 104491325 [BAK]
- BCL2L1 -| 104491325 [BAK]
- DIABLO -| BIRC2/XIAP
- 104495254 [SEPT4] -| BIRC2/XIAP
- MAP3K14 -> CHUK/IKBKB (phosphorylation)
- CHUK/IKBKB phosphorylates NFKBIA
- NFKBIA -+- NFKB1
- NFKB1 => PTPN13; CFLAR; BIRC2/XIAP; GADD45G; TRAF1; BCL2L1; BCL2A1
- MAPK9/MAPK8/104495861 [JNK] -| BCL2L1; BCL2 (phosphorylation)
- MAPK9/MAPK8/104495861 [JNK] -> BID
- MAPK9/MAPK8/104495861 [JNK] -> JUN; FOS (phosphorylation)
- FOS => 104490889 [TNFRSF6]; FASLG
- JUN => 104490889 [TNFRSF6]; FASLG
- PMAIP1 -| BCL2; BCL2L1
- 104497311 [CYC] -> CASP9
- CSF2RB -> HRAS/KRAS/104499025 [NRAS]
- CSF2RB -> PIK3CA group (PIK3CA, PIK3CB, PIK3CD, PIK3R1, PIK3R3, 104499813 [PIK3R1_2_3]) (indirect effect)
- PIK3CA group -> Phosphatidylinositol-3,4,5-trisphosphate
- Phosphatidylinositol-3,4,5-trisphosphate -> PDPK1
- PDPK1 -> AKT1/104495793 [AKT] (phosphorylation)
- AKT1/104495793 [AKT] -> CHUK/IKBKB (phosphorylation)
- HRAS/KRAS/104499025 [NRAS] -> RAF1
- RAF1 -> MAP2K1/MAP2K2 (phosphorylation)
- MAP2K1/MAP2K2 -> MAPK1 (phosphorylation)
- MAPK1 => BCL2 (indirect effect)

Genes
- TNFSF10 (104488403): LOW QUALITY PROTEIN: tumor necrosis factor ligand superfamily member 10 [K04721]
- 104497169: tumor necrosis factor receptor superfamily member 10B-like [K04722]
- FASLG (104491291): tumor necrosis factor ligand superfamily member 6 [K04389]
- 104490889: tumor necrosis factor receptor superfamily member 6-like [K04390]
- FADD (104488312): FAS-associated death domain protein [K02373]
- 104489141: tumor necrosis factor receptor superfamily member 1A-like [K03158]
- TRADD (104489993): tumor necrosis factor receptor type 1-associated DEATH domain protein [K03171]
- CFLAR (104488191): CASP8 and FADD-like apoptosis regulator [K04724]
- CASP8 (104492696): caspase-8 [K04398; EC 3.4.22.61]
- 104500748: caspase-8-like [K04398; EC 3.4.22.61]
- 104493619: caspase-10-like [K04400; EC 3.4.22.63]
- CASP6 (104488003): caspase-6 [K04396; EC 3.4.22.59]
- CASP3 (104488987): caspase-3 [K02187; EC 3.4.22.56]
- 104502142: caspase-7-like [K04397; EC 3.4.22.60]
- BID (104491947): BH3-interacting domain death agonist [K04726]
- 104491325: bcl-2 homologous antagonist/killer-like [K14021]
- DIABLO (104499510): diablo homolog, mitochondrial [K10522]
- 104495254: septin-4-like [K16943]
- 104497311: cytochrome c [K08738]
- CASP9 (104495695): caspase-9 [K04399; EC 3.4.22.62]
- 104495006: duodenase-1-like [K01353; EC 3.4.21.79]
- 104488425: tubulin alpha-4 chain [K07374]
- 104491039: tubulin alpha-8 chain [K07374]
- 104493288: tubulin alpha-1A chain-like [K07374]
- 104498298: tubulin alpha-5 chain [K07374]
- 104487925: actin, cytoplasmic 2 [K05692]
- 104489878: actin, cytoplasmic type 5 isoform X1 [K05692]
- 104491435: actin, cytoplasmic 2-like [K05692]
- SPTAN1 (104501531): spectrin alpha chain, non-erythrocytic 1 isoform X1 [K06114]
- 104489653: lamin-L(III)-like [K07611]
- LMNB2 (104490597): lamin-B2 [K07611]
- 104492532: lamin-B1-like [K07611]
- PARP1 (104493164): poly [ADP-ribose] polymerase 1 [K24070; EC 2.4.2.30]
- PARP3 (104492183): poly [ADP-ribose] polymerase 3 [K10798; EC 2.4.2.-]
- DFFA (104487908): DNA fragmentation factor subunit alpha [K02310]
- DFFB (104496367): DNA fragmentation factor subunit beta [K02311; EC 3.-.-.-]
- ENDOG (104496791): endonuclease G, mitochondrial [K01173]
- 104499410: apoptosis-inducing factor 1, mitochondrial-like [K04727; EC 1.-.-.-]
- 104498615: serine/threonine-protein kinase/endoribonuclease IRE1-like [K08852; EC 2.7.11.1, 3.1.26.-]
- ERN1 (104500869): serine/threonine-protein kinase/endoribonuclease IRE1 [K08852; EC 2.7.11.1, 3.1.26.-]
- ITPR3 (104493057): inositol 1,4,5-trisphosphate receptor type 3 [K04960]
- 104494850: calpain-1 catalytic subunit [K01367; EC 3.4.22.52]
- CAPN2 (104489251): calpain-2 catalytic subunit [K03853; EC 3.4.22.53]
- EIF2AK3 (104501232): eukaryotic translation initiation factor 2-alpha kinase 3 [K08860; EC 2.7.11.1]
- EIF2S1 (104493217): eukaryotic translation initiation factor 2 subunit 1 isoform X1 [K03237]
- ATF4 (104493109): cyclic AMP-dependent transcription factor ATF-4 [K04374]
- CTSC (104488978): dipeptidyl peptidase 1 [K01275; EC 3.4.14.1]
- CTSD (104489889): cathepsin D [K01379; EC 3.4.23.5]
- CTSH (104498362): pro-cathepsin H [K01366; EC 3.4.22.16]
- 104491447: cathepsin L1 [K01365; EC 3.4.22.15]
- CTSO (104499580): cathepsin O [K01374; EC 3.4.22.42]
- CTSZ (104488334): cathepsin Z [K08568; EC 3.4.18.1]
- BIRC2 (104498416): baculoviral IAP repeat-containing protein 2 [K16060]
- XIAP (104488620): E3 ubiquitin-protein ligase XIAP [K04725; EC 2.3.2.27]
- BCL2L1 (104489459): bcl-2-like protein 1 [K04570]
- BCL2 (104493687): apoptosis regulator Bcl-2 [K02161]
- 104492700: receptor-interacting serine/threonine-protein kinase 1-like [K02861; EC 2.7.11.1]
- MAPK9 (104490313): mitogen-activated protein kinase 9 isoform X1 [K04440; EC 2.7.11.24]
- MAPK8 (104494032): mitogen-activated protein kinase 8 isoform X1 [K04440; EC 2.7.11.24]
- 104495861: mitogen-activated protein kinase 10 isoform X1 [K04440; EC 2.7.11.24]
- JUN (104496282): transcription factor AP-1 isoform X1 [K04448]
- FOS (104501378): proto-oncogene c-Fos [K04379]
- MAP3K14 (104495954): mitogen-activated protein kinase kinase kinase 14 [K04466; EC 2.7.11.25]
- CHUK (104488253): inhibitor of nuclear factor kappa-B kinase subunit alpha [K04467; EC 2.7.11.10]
- IKBKB (104487936): inhibitor of nuclear factor kappa-B kinase subunit beta [K07209; EC 2.7.11.10]
- NFKBIA (104495174): NF-kappa-B inhibitor alpha [K04734]
- NFKB1 (104491277): nuclear factor NF-kappa-B p105 subunit [K02580]
- PTPN13 (104502271): tyrosine-protein phosphatase non-receptor type 13 [K02374]
- GADD45G (104501895): growth arrest and DNA damage-inducible protein GADD45 gamma [K04402]
- TRAF1 (104495541): TNF receptor-associated factor 1 [K03172]
- BCL2A1 (104498069): bcl-2-related protein A1 [K02162]
- ATM (104501120): serine-protein kinase ATM [K04728; EC 2.7.11.1]
- PIDD1 (104501795): p53-induced death domain-containing protein 1 [K10130]
- PMAIP1 (104498380): phorbol-12-myristate-13-acetate-induced protein 1 [K10131]
- CASP2 (104498820): caspase-2 [K02186; EC 3.4.22.55]
- NGF (104501634): beta-nerve growth factor [K02582]
- CSF2RB (104489418): cytokine receptor common subunit beta [K04738]
- PIK3CA (104493463): phosphatidylinositol 4,5-bisphosphate 3-kinase catalytic subunit alpha isoform [K00922; EC 2.7.1.153]
- PIK3CB (104495091): phosphatidylinositol 4,5-bisphosphate 3-kinase catalytic subunit beta isoform [K00922; EC 2.7.1.153]
- PIK3CD (104495564): phosphatidylinositol 4,5-bisphosphate 3-kinase catalytic subunit delta isoform [K00922; EC 2.7.1.153]
- PIK3R1 (104495015): phosphatidylinositol 3-kinase regulatory subunit alpha isoform X1 [K02649]
- 104499813: LOW QUALITY PROTEIN: phosphatidylinositol 3-kinase regulatory subunit beta-like [K02649]
- PIK3R3 (104502170): phosphatidylinositol 3-kinase regulatory subunit gamma [K02649]
- PDPK1 (104489831): 3-phosphoinositide-dependent protein kinase 1 [K06276; EC 2.7.11.1]
- 104495793: RAC-gamma serine/threonine-protein kinase [K04456; EC 2.7.11.1]
- AKT1 (104495857): RAC-alpha serine/threonine-protein kinase isoform X1 [K04456; EC 2.7.11.1]
- HRAS (104494437): GTPase HRas [K02833]
- KRAS (104497670): GTPase KRas isoform X1 [K07827]
- 104499025: GTPase NRas [K07828]
- RAF1 (104494904): RAF proto-oncogene serine/threonine-protein kinase [K04366; EC 2.7.11.1]
- MAP2K1 (104490724): dual specificity mitogen-activated protein kinase kinase 1 [K04368; EC 2.7.12.2]
- MAP2K2 (104494663): LOW QUALITY PROTEIN: dual specificity mitogen-activated protein kinase kinase 2 [K04369; EC 2.7.12.2]
- MAPK1 (104490261): mitogen-activated protein kinase 1 [K04371; EC 2.7.11.24]

The pathway described above: Apoptosis - Buceros rhinoceros silvestris (rhinoceros hornbill)
KEGG pathway brhi04210
Class: Cellular Processes > Cell growth and death
